Pathway: One carbon pool by folate - Chloroflexus aurantiacus
KEGG pathway cau00670
Organism: Chloroflexus aurantiacus (Prokaryotes > Bacteria > Chloroflexota > Chloroflexus)
Projected from a reference pathway through KEGG orthologs, so not all of it need apply to this organism.
Class: Metabolism > Metabolism of cofactors and vitamins

C1-unit interconversion, prokaryotes (module M00140, complete in this genome)
(1) Tetrahydrofolate <=> 5,10-Methylenetetrahydrofolate. 5,10-Methylenetetrahydrofolate + Glycine + H2O <=> Tetrahydrofolate + L-Serine (R00945, EC 2.1.2.1). Catalysed by glycine hydroxymethyltransferase: Caur_2543.
(2) 5,10-Methylenetetrahydrofolate <=> 5,10-Methenyltetrahydrofolate. 5,10-Methylenetetrahydrofolate + NADP+ <=> 5,10-Methenyltetrahydrofolate + NADPH (R01220, EC 1.5.1.5). Catalysed by methylenetetrahydrofolate dehydrogenase (NADP+) / methenyltetrahydrofolate cyclohydrolase: Caur_3281.
(3) 5,10-Methenyltetrahydrofolate <=> 10-Formyltetrahydrofolate. 5,10-Methenyltetrahydrofolate + H2O <=> 10-Formyltetrahydrofolate + H+ (R01655, EC 3.5.4.9). Catalysed by methylenetetrahydrofolate dehydrogenase (NADP+) / methenyltetrahydrofolate cyclohydrolase: Caur_3281; methenyltetrahydrofolate cyclohydrolase: Caur_3280.
(4) 10-Formyltetrahydrofolate <=> Tetrahydrofolate. Tetrahydrofolate + Formate + ATP <=> ADP + Orthophosphate + 10-Formyltetrahydrofolate (R00943, EC 6.3.4.3). Catalysed by formate--tetrahydrofolate ligase: Caur_2634.

Methionine degradation (module M00035, partly present)
(1) L-Methionine => S-Adenosyl-L-methionine. Orthophosphate + Diphosphate + S-Adenosyl-L-methionine <=> ATP + L-Methionine + H2O (R00177, EC 2.5.1.6). Catalysed by S-adenosylmethionine synthetase: Caur_3020.
(2) S-Adenosyl-L-methionine => S-Adenosyl-L-homocysteine. S-Adenosyl-L-methionine + DNA cytosine <=> S-Adenosyl-L-homocysteine + 5-Methylcytosine in DNA (R04858, EC 2.1.1.37). Catalysed by DNA (cytosine-5)-methyltransferase 1: Caur_2921.
(3) S-Adenosyl-L-homocysteine => L-Homocysteine. S-Adenosyl-L-homocysteine + H2O <=> Adenosine + L-Homocysteine (R00192, EC 3.13.2.1). Catalysed by adenosylhomocysteinase: Caur_3021.
(4) L-Serine + L-Homocysteine => L-Cystathionine. Reaction R01290. No gene is listed for this step.

Further reactions
* 5-Methyltetrahydrofolate <=> Tetrahydrofolate. 5-Methyltetrahydrofolate + L-Homocysteine <=> Tetrahydrofolate + L-Methionine (R00946, EC 2.1.1.13). Catalysed by 5-methyltetrahydrofolate--homocysteine methyltransferase: Caur_3914.
* Tetrahydrofolate <=> 5,10-Methylenetetrahydrofolate. [Protein]-S8-aminomethyldihydrolipoyllysine + Tetrahydrofolate <=> Dihydrolipoylprotein + 5,10-Methylenetetrahydrofolate + Ammonia (R04125, EC 2.1.2.10). Catalysed by glycine cleavage system T protein (aminomethyltransferase): Caur_3497.
* 5,10-Methylenetetrahydrofolate => 5-Methyltetrahydrofolate. 5-Methyltetrahydrofolate + NAD+ <=> 5,10-Methylenetetrahydrofolate + NADH + H+ (R07168, EC 1.5.1.54). Catalysed by methylenetetrahydrofolate reductase (NADH): Caur_1457.
* 5,10-Methenyltetrahydrofolate => Folinic acid. Folinic acid <=> 5,10-Methenyltetrahydrofolate + H2O (R02300, EC 2.1.2.10). Catalysed by glycine cleavage system T protein (aminomethyltransferase): Caur_3497.
* Folinic acid => 5,10-Methenyltetrahydrofolate. ATP + Folinic acid + H+ <=> ADP + Orthophosphate + 5,10-Methenyltetrahydrofolate (R02301, EC 6.3.3.2). Catalysed by 5-formyltetrahydrofolate cyclo-ligase: Caur_2482.
* 5,10-Methenyltetrahydrofolate => Tetrahydrofolate. 5'-Phosphoribosylglycinamide + 5,10-Methenyltetrahydrofolate + H2O <=> 5'-Phosphoribosyl-N-formylglycinamide + Tetrahydrofolate (R04326, EC 2.1.2.2). Catalysed by phosphoribosylglycinamide formyltransferase 1: Caur_0630.
* 10-Formyltetrahydrofolate <=> Tetrahydrofolate. 10-Formyltetrahydrofolate + 5'-Phosphoribosylglycinamide <=> Tetrahydrofolate + 5'-Phosphoribosyl-N-formylglycinamide (R04325, EC 2.1.2.2). Catalysed by phosphoribosylglycinamide formyltransferase 1: Caur_0630.
* 10-Formyltetrahydrofolate <=> Tetrahydrofolate. 10-Formyltetrahydrofolate + 1-(5'-Phosphoribosyl)-5-amino-4-imidazolecarboxamide <=> Tetrahydrofolate + 1-(5'-Phosphoribosyl)-5-formamido-4-imidazolecarboxamide (R04560, EC 2.1.2.3). Catalysed by phosphoribosylaminoimidazolecarboxamide formyltransferase / IMP cyclohydrolase: Caur_2058.
* L-Homocysteine => L-Methionine. S-Methyl-L-methionine + L-Homocysteine <=> 2 L-Methionine (R11063, EC 2.1.1.10). Catalysed by homocysteine S-methyltransferase: Caur_3087.

Other genes on the map
* Caur_3499: Glycine dehydrogenase (decarboxylating) [K00282; EC 1.4.4.2]
* Caur_3501: Glycine dehydrogenase (decarboxylating) [K00283; EC 1.4.4.2]
* Caur_2840: dihydrolipoamide dehydrogenase [K00382; EC 1.8.1.4]
* Caur_3498: glycine cleavage system H protein [K02437]

Modules complete in this genome
* C1-unit interconversion, prokaryotes (M00140)
* Glycine cleavage system (M00621)
